Protoporphyrin-IX biosynthesis in Solemya velesiana gill symbiont

Class: Porphyrin-containing compound metabolism. Proteins placed by automatic annotation (unreviewed entries).

Sub-pathway: 5-aminolevulinate from L-glutamyl-tRNA(Glu)
Step 1 of 2: glutamyl-tRNA reductase (EC 1.2.1.70). Genes: hemA (BOW51_00490, A0A1T2KY44)
  (S)-4-amino-5-oxopentanoate + tRNA(Glu) + NADP(+) = L-glutamyl-tRNA(Glu) + NADPH + H(+) [RHEA:12344]
Step 2 of 2: glutamate-1-semialdehyde 2,1-aminomutase (EC 5.4.3.8). Genes: hemL (BOW51_01290, A0A1T2KY49)
  (S)-4-amino-5-oxopentanoate = 5-aminolevulinate [RHEA:14265]

Sub-pathway: coproporphyrinogen-III from 5-aminolevulinate
Step 1 of 4: porphobilinogen synthase (EC 4.2.1.24). Genes: BOW51_06490 (A0A1T2KUU0)
  2 5-aminolevulinate = porphobilinogen + 2 H2O + H(+) [RHEA:24064]
Step 2 of 4: hydroxymethylbilane synthase (EC 2.5.1.61). Genes: hemC (BOW51_06410, A0A1T2KV29)
  4 porphobilinogen + H2O = hydroxymethylbilane + 4 NH4(+) [RHEA:13185]
Step 3 of 4: uroporphyrinogen-III synthase (EC 4.2.1.75). Genes: BOW51_06415 (A0A1T2KUQ0)
  hydroxymethylbilane = uroporphyrinogen III + H2O [RHEA:18965]
Step 4 of 4: uroporphyrinogen decarboxylase (EC 4.1.1.37). Genes: hemE (BOW51_00145, A0A1T2KYD4)
  uroporphyrinogen III + 4 H(+) = coproporphyrinogen III + 4 CO2 [RHEA:19865]

Sub-pathway: protoporphyrinogen-IX from coproporphyrinogen-III (AdoMet route)
Step 1 of 1: coproporphyrinogen dehydrogenase (EC 1.3.98.3). Genes: BOW51_08520 (A0A1T2KTN7)
  coproporphyrinogen III + 2 S-adenosyl-L-methionine = protoporphyrinogen IX + 2 5'-deoxyadenosine + 2 L-methionine + 2 CO2 [RHEA:15425]

Sub-pathway: protoporphyrin-IX from protoporphyrinogen-IX
Step 1 of 1. Genes: BOW51_01255 (A0A1T2KXQ6)
  protoporphyrinogen IX + 3 A = protoporphyrin IX + 3 AH2 [RHEA:62000]
